MapMan bin: Protein biosynthesis > ribosome biogenesis > ribosome assembly > ribosomal protein arginine N-methyltransferase (PRMT3)
Species: Oropetium thomaeum
Database: MapMan bin assignment (PLAZA 5.0)
Identifier: 17.1.4.1
Parent bin: Protein biosynthesis > ribosome biogenesis > ribosome assembly

Genes assigned to this bin (1):
- Ot_Chr2_g06213
